A KEGG organism pathway
Organism: Methanosarcina lacustris (Prokaryotes > Archaea > Methanobacteriota > Methanosarcina)
The steps and any description are KEGG's general ones. This genome's genes are matched to them by orthology.

[Reactions]
* L-Formylkynurenine => L-Kynurenine. L-Formylkynurenine + H2O <=> Formate + L-Kynurenine (R01959, EC 3.5.1.9). Catalysed by arylformamidase: MSLAZ_2219.
* 3-Hydroxyanthranilate => Cinnavalininate. 2 3-Hydroxyanthranilate + 4 Oxygen <=> Cinnavalininate + 2 Superoxide + 2 Hydrogen peroxide + 2 H+ (R02670, EC 1.11.1.6). Catalysed by catalase: MSLAZ_1915.
* Formylanthranilate => Anthranilate. Formylanthranilate + H2O <=> Formate + Anthranilate (R00988, EC 3.5.1.9). Catalysed by arylformamidase: MSLAZ_2219.
* Acetoacetyl-CoA => Acetyl-CoA. 2 Acetyl-CoA <=> CoA + Acetoacetyl-CoA (R00238, EC 2.3.1.9). Catalysed by acetyl-CoA C-acetyltransferase: MSLAZ_0519.
* 5-Hydroxy-N-formylkynurenine => 5-Hydroxykynurenine. 5-Hydroxy-N-formylkynurenine + H2O <=> 5-Hydroxykynurenine + Formate (R04911, EC 3.5.1.9). Catalysed by arylformamidase: MSLAZ_2219.

[Compounds on the reference map, across all species]
Acetyl-CoA; L-Tryptophan; Anthranilate; 2-Oxoadipate; L-Kynurenine; Indolepyruvate; Acetoacetyl-CoA; Tryptamine; Indole; Glutaryl-CoA; 3-Hydroxyanthranilate; Indole-3-acetaldehyde; 5-Hydroxy-L-tryptophan; Serotonin; Crotonoyl-CoA; Indole-3-acetate; Indole-3-ethanol; N-Acetylserotonin; 7,8-Dihydroxykynurenate; (S)-3-Hydroxybutanoyl-CoA; 7,8-Dihydro-7,8-dihydroxykynurenate; 4-(2-Aminophenyl)-2,4-dioxobutanoate; Melatonin; 4-Hydroxy-2-quinolinecarboxylic acid; 2-Aminophenol; 2-Aminophenoxazin-3-one; N-Acetylisatin; 2-Aminomuconate; N-Acetylindoxyl; Xanthurenic acid; (Indol-3-yl)acetamide; L-Formylkynurenine; 2,3-Dihydroxyindole; Indole-3-acetaldehyde oxime; 3-Indoleacetonitrile; 3-Hydroxy-L-kynurenine; (Indol-3-yl)glycolaldehyde; gamma-Oxalocrotonate; 2-Formylaminobenzaldehyde; Quinolinate; 2-Aminomuconate semialdehyde; 2-Amino-3-carboxymuconate semialdehyde; 5-Hydroxyindoleacetaldehyde; 5-Hydroxyindoleacetate; 3-Hydroxykynurenamine; 4,8-Dihydroxyquinoline; 5-Hydroxykynurenamine; 4,6-Dihydroxyquinoline; Cinnavalininate; 5-(3'-Carboxy-3'-oxopropenyl)-4,6-dihydroxypicolinate; Formyl-N-acetyl-5-methoxykynurenamine; 6-Hydroxymelatonin; 3-Methylindolepyruvate; 4-(2-Amino-3-hydroxyphenyl)-2,4-dioxobutanoate; 5-Hydroxyindolepyruvate; Formyl-5-hydroxykynurenamine; 5-Hydroxy-N-formylkynurenine; 5-Hydroxykynurenine; 4-(2-Amino-5-hydroxyphenyl)-2,4-dioxobutanoate; Formylanthranilate; 5-(2'-Formylethyl)-4,6-dihydroxypicolinate; 5-(2'-Carboxyethyl)-4,6-dihydroxypicolinate; 5-(3'-Carboxy-3'-oxopropyl)-4,6-dihydroxypicolinate; Indoxyl; 5-Methoxytryptamine; 5-Methoxyindoleacetate; 6-Hydroxykynurenate; 8-Methoxykynurenate; 3-Methoxyanthranilate; 5-Hydroxyindoleacetylglycine; 3-Methyldioxyindole; 2-Formaminobenzoylacetate; Glucobrassicin; N-Methylserotonin; N-Methyltryptamine; Skatole; Picolinic acid; Indolylmethylthiohydroximate; Indolylmethyl-desulfoglucosinolate; S-(Indolylmethylthiohydroximoyl)-L-cysteine; N-Hydroxyl-tryptamine; (R)-(Indol-3-yl)lactate; 2-Oxoindole-3-acetate

The pathway described above: Tryptophan metabolism - Methanosarcina lacustris
KEGG pathway mls00380
Class: Metabolism > Amino acid metabolism

[Related pathways]
* Glycolysis / Gluconeogenesis; Phenylalanine, tyrosine and tryptophan biosynthesis; Aminobenzoate degradation; Nicotinate and nicotinamide metabolism
